EMBL GEMs Rhodanobacter fulvus Jip2: Glycine, serine and threonine metabolism
Organism: Rhodanobacter fulvus Jip2
3 reactions and 2 genes.
The model file names no subsystems; reactions are grouped by the subsystem or pathway that their identifiers have in BiGG, VMH, KEGG or MetaCyc, so a group may be only a fragment of its pathway.

reaction | equation | compartment | EC | gene rule | PMID
CYS: L-cysteine | Hydrogen sulfide + L-Serine => L-Cysteine + H2O | cytosol | 4.2.1.22 | WP_007081046.1 | -
LPD5: Dihydrolipoamide dehydrogenase | Nicotinamide adenine dinucleotide + Dihydrolipoyl carrier protein LarG => H+ + Nicotinamide adenine dinucleotide - reduced + Lipoyl carrier protein LarG | cytosol | - | - | -
SER_AL: SER AL | L-Serine => H+ + Pyruvate + Ammonia | cytosol | 4.3.1.19 | WP_040670646.1 | -

Genes: WP_007081046.1, WP_040670646.1